One subsystem of AGORA2 Bifidobacterium longum subsp longum NCIMB8809, a genome-scale metabolic model of Bifidobacterium longum subsp longum NCIMB8809, version 2.01: 4 reactions and 3 genes.

- Adenine + 5-Phospho-alpha-D-ribose 1-diphosphate => AMP + Diphosphate in the cytosol. Adenine Phosphoribosyltransferase (EC 2.4.2.7, 2.4.2.8), encoded by Bifidobacterium_longum_subsp_longum_NCIMB8809__.RAST.CDS.949.
- Guanine + 5-Phospho-alpha-D-ribose 1-diphosphate => GMP + Diphosphate in the cytosol. Guanine Phosphoribosyltransferase (EC 2.4.2.22, 2.4.2.7, 2.4.2.8), encoded by Bifidobacterium_longum_subsp_longum_NCIMB8809__.RAST.CDS.1570.
- Hypoxanthine + 5-Phospho-alpha-D-ribose 1-diphosphate => IMP + Diphosphate in the cytosol. Hypoxanthine Phosphoribosyltransferase (Hypoxanthine) (EC 2.4.2.8), encoded by Bifidobacterium_longum_subsp_longum_NCIMB8809__.RAST.CDS.1570.
- 5-Phospho-alpha-D-ribose 1-diphosphate + uracil => Diphosphate + UMP in the cytosol. uracil phosphoribosyltransferase (EC 2.4.2.9), encoded by Bifidobacterium_longum_subsp_longum_NCIMB8809__.RAST.CDS.1842 and unknown gene.

Genes: Bifidobacterium_longum_subsp_longum_NCIMB8809__.RAST.CDS.949, Bifidobacterium_longum_subsp_longum_NCIMB8809__.RAST.CDS.1570, Bifidobacterium_longum_subsp_longum_NCIMB8809__.RAST.CDS.1842

Subsystem: Nucleotide salvage pathway